# Pseudozyma hubeiensis SY62 (Psehu1)

Carbohydrate-active enzymes of this genome, by CAZy family (JGI protein ids).
Taxonomy ID: 1305764
Lineage: cellular organisms; Eukaryota; Opisthokonta; Fungi; Dikarya; Basidiomycota; Ustilaginomycotina; Ustilaginomycetes; Ustilaginales; Ustilaginaceae; Pseudozyma; Pseudozyma hubeiensis
PMID: 23814110
Glycoside Hydrolases (GH) in 119 proteins; GlycosylTransferases (GT) in 69 proteins; Polysaccharide Lyases (PL) in 3 proteins; Carbohydrate Esterases (CE) in 17 proteins; Auxiliary Activitys (AA) in 23 proteins; Carbohydrate-Binding Modules (CBM) in 6 proteins

GH2 (1): 7315
GH3 (4): 4992; 2331; 6961; 1149
GH5 (12): 4200; 6145; 3278; 125; 2566; 5037; 2286; 1172; 5661; 5229; 3813; 4935
GH8 (1): 6131
GH9 (1): 6642
GH10 (2): 771; 2915
GH11 (1): 470
GH13 (3): 5934; 2753; 1248
GH13+GH133 (1): 6860
GH15 (1): 6996
GH16 (17): 5224; 5423; 6116; 602; 590; 7344; 6378; 6174; 1470; 4771; 6114; 6120; 2902; 3636; 6112; 6809; 601
GH17 (2): 1202; 1152
GH18 (3): 1930; 298; 7149
GH20 (2): 527; 6689
GH23 (1): 1964
GH25 (1): 336
GH26 (2): 5506; 5300
GH27 (1): 5327
GH27+CBM35 (1): 1793
GH28 (2): 901; 1214
GH30 (2): 7307; 5241
GH31 (4): 5182; 318; 3470; 3572
GH32 (2): 3576; 550
GH35 (1): 5866
GH36 (2): 2420; 4944
GH37 (2): 1346; 3432
GH38 (1): 6530
GH39 (2): 782; 3472
GH42 (1): 1356
GH43 (3): 3109; 2896; 5446
GH45 (4): 919; 5292; 5577; 2300
GH47 (3): 3565; 1338; 2735
GH51 (3): 5658; 794; 3022
GH54 (1): 3415
GH55 (1): 3960
GH62 (1): 2699
GH63 (1): 328
GH72+CBM43 (1): 3236
GH76 (1): 1151
GH78 (1): 7019
GH79 (1): 4983
GH85 (1): 3089
GH92 (3): 1119; 836; 3083
GH93 (1): 5656
GH105 (1): 3581
GH115 (1): 1195
GH125 (1): 3384
GH127 (1): 3473
GH128 (5): 1487; 1997; 3044; 3784; 4809
GHnc (5): 1352; 3634; 5127; 6853; 5244
GT1 (6): 7439; 4418; 2835; 3460; 4950; 924
GT2 (14): 2313; 5287; 5245; 2055; 3632; 970; 5295; 4866; 4758; 1451; 4141; 1185; 7116; 173
GT3 (1): 4385
GT4 (4): 429; 3876; 7290; 7323
GT8 (3): 1234; 4272; 2178
GT15 (2): 3033; 4215
GT17 (1): 4478
GT20 (3): 2351; 5830; 3922
GT21 (1): 1803
GT22 (4): 1817; 2459; 1161; 1780
GT24 (1): 3368
GT31 (2): 7407; 1353
GT32 (2): 435; 3390
GT33 (1): 94
GT39 (3): 4872; 1916; 476
GT41 (1): 3254
GT48 (1): 3238
GT50 (1): 2445
GT57 (2): 915; 6584
GT58 (1): 1945
GT59 (1): 2291
GT66 (1): 5124
GT69 (2): 804; 6409
GT71 (2): 2680; 2678
GT90 (2): 1620; 1622
GTnc (7): 5225; 600; 603; 2903; 6377; 5421; 6391
PL1 (1): 5466
PL14 (1): 2531
PL35 (1): 6703
CE1 (2): 55; 1700
CE4 (7): 1630; 3489; 383; 3068; 4233; 6625; 3811
CE5 (5): 1189; 3467; 2332; 899; 598
CE8 (1): 653
CE9 (2): 3149; 3148
AA1 (5): 3787; 6074; 2289; 6106; 5052
AA2 (2): 3578; 5837
AA3 (9): 6970; 612; 3926; 539; 3153; 52; 3667; 2358; 2823
AA5 (4): 253; 4224; 5799; 6203
AA6 (1): 2099
AA7 (1): 1276
AA10 (1): 4909
CBM18+GH16 (1): 2470
CBM21 (1): 6611
CBM48+GH13 (1): 2976
CBM50 (1): 2606